Pyruvate metabolism in Rickettsia rickettsii (strain Sheila Smith)
Subsystem of Path2Models BMID000000140798, a genome-scale metabolic model of Rickettsia rickettsii (strain Sheila Smith). It holds 14 reactions and 15 genes.
The model assigns no subsystems; reactions are grouped by the KEGG pathway of their KEGG reaction, so a group may be only a fragment of its pathway. Arrows are two-way because the pipeline did not curate directions.

- succinate(2-) + Ubiquinone <-> Ubiquinol + fumarate(2-) in the intracellular. Succinate:ubiquinone oxidoreductase (EC 1.3.5.1), encoded by A1G_RS00365 or sdhC or sdhD or sdhA.
- H2O + fumarate(2-) <-> (S)-malate in the intracellular. (S)-malate hydro-lyase (fumarate-forming) (EC 4.2.1.2), encoded by fumC.
- H(+) + NADH(2-) + oxaloacetate <-> NAD(+) + (S)-malate in the intracellular. (S)-malate:NAD+ oxidoreductase (EC 1.1.1.299, 1.1.1.37, 1.1.1.38), encoded by mdh.
- CO(2) + pyruvate + NADPH <-> NADP(+) + (S)-malate in the intracellular. (S)-Malate:NADP+ oxidoreductase(oxaloacetate-decarboxylating) (EC 1.1.1.38, 1.1.1.39, 1.1.1.40, 4.1.1.3), encoded by A1G_RS02585.
- NAD(+) + (S)-malate <-> NADH(2-) + CO(2) + pyruvate in the intracellular. (S)-malate:NAD+ oxidoreductase (decarboxylating) (EC 1.1.1.38, 1.1.1.39, 1.1.1.40, 4.1.1.3), encoded by A1G_RS02585.
- H(+) + H(+) + pyruvate + Thiamine diphosphate <-> CO(2) + 2-Hydroxyethyl-ThPP in the intracellular. pyruvate:thiamin diphosphate acetaldehydetransferase (decarboxylating) (EC 1.2.4.1, 2.2.1.6, 4.1.1.1), encoded by pdhA or A1G_RS01790 or A1G_RS03520 or lpdA or lpdA.
- H(+) + [Dihydrolipoyllysine-residue acetyltransferase] S-acetyldihydrolipoyllysine + Thiamine diphosphate <-> 2-Hydroxyethyl-ThPP + Enzyme N6-(lipoyl)lysine in the intracellular. R03270 (EC 1.2.4.1), encoded by pdhA or A1G_RS01790 or A1G_RS03520 or lpdA or lpdA.
- H(+) + NADH(2-) + Enzyme N6-(lipoyl)lysine <-> dihydrolipoylprotein + NAD(+) in the intracellular. enzyme N6-(dihydrolipoyl)lysine:NAD+ oxidoreductase (EC 1.8.1.4), encoded by lpdA or lpdA or odhB or A1G_RS01180 or pdhA or A1G_RS01790 or A1G_RS03520.
- dihydrolipoylprotein + acetyl-CoA(4-) <-> CoA + [Dihydrolipoyllysine-residue acetyltransferase] S-acetyldihydrolipoyllysine in the intracellular. acetyl-CoA:enzyme N6-(dihydrolipoyl)lysine S-acetyltransferase (EC 2.3.1.12), encoded by A1G_RS03520 or pdhA or A1G_RS01790 or lpdA or lpdA.
- H(+) + CO(2) + reduced ferredoxin + acetyl-CoA(4-) <-> CoA + oxidized ferredoxin + pyruvate in the intracellular. pyruvate:ferredoxin 2-oxidoreductase (CoA-acetylating) (EC 1.2.7.-, 1.2.7.1), encoded by pdhA or A1G_RS01790 or A1G_RS03520 or lpdA or lpdA.
- pyruvate + ATP + phosphate <-> H(+) + diphosphate(3-) + AMP + phosphoenolpyruvate in the intracellular. ATP:pyruvate,phosphate phosphotransferase (EC 2.7.9.1), encoded by ppdK.
- pyruvate + ATP <-> H(+) + ADP + phosphoenolpyruvate in the intracellular. ATP:pyruvate 2-O-phosphotransferase (EC 2.7.1.40), encoded by ndk.
- CoA + pyruvate <-> acetyl-CoA(4-) + formate in the intracellular. Acetyl-CoA:formate C-acetyltransferase (EC 1.97.1.4, 2.3.1.54), encoded by pdhA or A1G_RS01790 or A1G_RS03520 or lpdA or lpdA.
- H(+) + oxaloacetate + NADPH <-> NADP(+) + (S)-malate in the intracellular. (S)-malate:NADP+ oxidoreductase (EC 1.1.1.299, 1.1.1.82), encoded by mdh.

Genes: pdhA, A1G_RS01790, A1G_RS03520, lpdA, odhB, A1G_RS01180, fumC, mdh, ppdK, A1G_RS02585, ndk, A1G_RS00365, sdhC, sdhD, sdhA